Organism: Chitinophaga cymbidii. Proteins placed by automatic annotation (unreviewed entries).

Sub-pathway: CMP-3-deoxy-D-manno-octulosonate from 3-deoxy-D-manno-octulosonate and CTP
Step 1 of 1: 3-deoxy-manno-octulosonate cytidylyltransferase (EC 2.7.7.38). Genes: kdsB (CCY01nite_13400, A0A512RHB4)
  3-deoxy-alpha-D-manno-oct-2-ulosonate + CTP = CMP-3-deoxy-beta-D-manno-octulosonate + diphosphate [RHEA:23448]

Pathway: CMP-3-deoxy-D-manno-octulosonate biosynthesis (nucleotide-sugar biosynthesis) in Chitinophaga cymbidii.
